Pathway: Histidine metabolism - Crateriforma spongiae
KEGG pathway cspn00340
Organism: Crateriforma spongiae (Prokaryotes > Bacteria > Planctomycetota > Crateriforma)
Projected from a reference pathway through KEGG orthologs, so not all of it need apply to this organism.
Only part of this genome's gene assignments is listed here.
Class: Metabolism > Amino acid metabolism

## Histidine biosynthesis, PRPP => histidine (module M00026, complete in this genome)
1) 5-Phospho-alpha-D-ribose 1-diphosphate <=> 1-(5-Phospho-D-ribosyl)-ATP. 1-(5-Phospho-D-ribosyl)-ATP + Diphosphate <=> ATP + 5-Phospho-alpha-D-ribose 1-diphosphate (R01071, EC 2.4.2.17). Catalysed by ATP phosphoribosyltransferase: hisG (ACLV6H_03255).
2) 1-(5-Phospho-D-ribosyl)-ATP => Phosphoribosyl-AMP. Reaction R04035.
3) Phosphoribosyl-AMP => 5-(5-Phospho-D-ribosylaminoformimino)-1-(5-phosphoribosyl)-imidazole-4-carboxamide. Phosphoribosyl-AMP + H2O <=> 5-(5-Phospho-D-ribosylaminoformimino)-1-(5-phosphoribosyl)-imidazole-4-carboxamide (R04037, EC 3.5.4.19). Catalysed by phosphoribosyl-AMP cyclohydrolase: hisI (ACLV6H_08285).
4) 5-(5-Phospho-D-ribosylaminoformimino)-1-(5-phosphoribosyl)-imidazole-4-carboxamide => N-(5'-Phospho-D-1'-ribulosylformimino)-5-amino-1-(5''-phospho-D-ribosyl)-4-imidazolecarboxamide. Reaction R04640.
5) N-(5'-Phospho-D-1'-ribulosylformimino)-5-amino-1-(5''-phospho-D-ribosyl)-4-imidazolecarboxamide => D-erythro-1-(Imidazol-4-yl)glycerol 3-phosphate. N-(5'-Phospho-D-1'-ribulosylformimino)-5-amino-1-(5''-phospho-D-ribosyl)-4-imidazolecarboxamide + L-Glutamine <=> D-erythro-1-(Imidazol-4-yl)glycerol 3-phosphate + 1-(5'-Phosphoribosyl)-5-amino-4-imidazolecarboxamide + L-Glutamate (R04558, EC 4.3.2.10). Catalysed by imidazole glycerol-phosphate synthase subunit HisH: hisH (ACLV6H_05320).
6) D-erythro-1-(Imidazol-4-yl)glycerol 3-phosphate => 3-(Imidazol-4-yl)-2-oxopropyl phosphate. Reaction R03457.
7) 3-(Imidazol-4-yl)-2-oxopropyl phosphate <=> L-Histidinol phosphate. L-Histidinol phosphate + 2-Oxoglutarate <=> 3-(Imidazol-4-yl)-2-oxopropyl phosphate + L-Glutamate (R03243, EC 2.6.1.9). Catalysed by histidinol-phosphate aminotransferase: hisC (ACLV6H_12375).
8) L-Histidinol phosphate => L-Histidinol. Reaction R03013.
9) L-Histidinol => L-Histidinal. L-Histidinol + NAD+ <=> L-Histidinal + NADH + H+ (R03012, EC 1.1.1.23). Catalysed by histidinol dehydrogenase: hisD (ACLV6H_12380).
10) L-Histidinal => L-Histidine. L-Histidinal + H2O + NAD+ <=> L-Histidine + NADH + H+ (R01163, EC 1.1.1.23). Catalysed by histidinol dehydrogenase: hisD.

## Modules complete in this genome
  Histidine biosynthesis, PRPP => histidine (M00026)
